Histidine metabolism in Tenuibacillus multivorans CGMCC 1 3442
Subsystem of EMBL GEMs Tenuibacillus multivorans CGMCC 1 3442, a genome-scale metabolic model of Tenuibacillus multivorans CGMCC 1 3442. It holds 5 reactions and 4 genes.
The model file names no subsystems; reactions are grouped by the subsystem or pathway that their identifiers have in BiGG, VMH, KEGG or MetaCyc, so a group may be only a fragment of its pathway.

- Allantoate + H2O <=> (-)-Ureidoglycolate + Urea in the cytosol. Allantoate amidinohydrolase  reversible (EC 3.5.3.4), no gene assigned.
- L-Histidine => Ammonium + Urocanate in the cytosol. Histidase r (EC 4.3.1.3), encoded by WP_093855392.1.
- H2O + Urocanate => 4-Imidazolone-5-propanoate in the cytosol. Urocanase (EC 4.2.1.49), encoded by WP_093855395.1.
- H2O + 4-Imidazolone-5-propanoate => H+ + N-Formimidoyl-L-glutamate in the cytosol. Imidazolonepropionase (EC 3.5.2.7), encoded by WP_093855973.1.
- ATP + Alpha-D-Ribose 5-phosphate <=> AMP + H+ + 5-Phospho-alpha-D-ribose 1-diphosphate in the cytosol. Phosphoribosylpyrophosphate synthetase (EC 2.7.6.1), encoded by WP_093855081.1.